ABC transporters - Paenarthrobacter aurescens
KEGG pathway aau02010
Organism: Paenarthrobacter aurescens (Prokaryotes > Bacteria > Actinomycetota > Paenarthrobacter)
Derived from the reference map by orthology, which does not show that the pathway is active here.
Class: Environmental Information Processing > Membrane transport

The ATP-binding cassette (ABC) transporters form one of the largest known protein families, and are widespread in bacteria, archaea, and eukaryotes. They couple ATP hydrolysis to active transport of a wide variety of substrates such as ions, sugars, lipids, sterols, peptides, proteins, and drugs. The structure of a prokaryotic ABC transporter usually consists of three components; typically two integral membrane proteins each having six transmembrane segments, two peripheral proteins that bind and hydrolyze ATP, and a periplasmic (or lipoprotein) substrate-binding protein. Many of the genes for the three components form operons as in fact observed in many bacterial and archaeal genomes. On the other hand, in a typical eukaryotic ABC transporter, the membrane spanning protein and the ATP-binding protein are fused, forming a multi-domain protein with the membrane-spanning domain (MSD) and the nucleotide-binding domain (NBD).

Interactions and regulation (reference wiring, genes placed by orthology)
* Key: -> activation, -| inhibition, => induced expression, =| repressed expression, --- binding, -+- dissociation, ..> indirect effect, -/- lost interaction, ... state change.
* Orthophosphate is linked to the complex of pstB + pstA + pstC + pstS (relation type not given)
* Orthophosphoric monoester is linked to the complex of phnC + phnE + phnD (relation type not given)
* Alkanesulfonate is linked to the complex of AAur_1439 [ssuB]/AAur_3087 [ssuB] + AAur_1440 [ssuC]/AAur_3086 [ssuC] + AAur_1441 [ssuA]/AAur_3088 [ssuA] (relation type not given)
* Lipo-oligosaccharide is linked to the complex of AAur_1229 [nodI] + AAur_1231 [nodJ]/AAur_1230 [nodJ] (relation type not given)
* Hemine is linked to the complex of AAur_4188 [hrtA] + AAur_4186 [hrtB] (relation type not given)
* Fe3+ is linked to the complex of sufC/AAur_1915 [afuC] + sfuB/AAur_1916 [afuB] + sufA/AAur_1917 [afuA] (relation type not given)
* Molybdate is linked to the complex of AAur_3533 [modC] + modB + modA (relation type not given)
* L-Cystine is linked to the complex of AAur_1028 [tcyC] + AAur_1029 [tcyB] + AAur_1030 [tcyA] (relation type not given)
* L-Glutamate is linked to the complex of gluA + gluD + gluC + gluB (relation type not given)
* Lipoprotein is linked to AAur_2504 [lolD] (relation type not given)
* Maltose/Maltodextrin is linked to AAur_0929 [msmX] (relation type not given)
* Betaine/Choline/L-Proline is linked to the complex of proV/AAur_0645 [opuA] + opuCB group (opuCB, proZ, proW, AAur_0644 [opuBD]) + proX/AAur_0647 [opuC] (relation type not given)
* Galactose oligosaccharide/Cyclomaltodextrin/Maltodextrin is linked to the complex of AAur_0929 [msmX] + malG + malF + malE (relation type not given)
* L-Valine/L-Leucine/L-Isoleucine is linked to the complex of AAur_1273 [livF] + AAur_1274 [livG] + AAur_1275 [livM] + AAur_1276 [livH] + braC (relation type not given)
* Melibiose/Raffinose/Isomaltotriose is linked to the complex of AAur_0929 [msmX] + AAur_3012 [msmG] group (AAur_3012 [msmG], AAur_0445 [msmG], AAur_0944 [msmG], AAur_1538 [msmG]) + AAur_3013 [msmF] group (AAur_3013 [msmF], AAur_0444 [msmF], AAur_0945 [msmF], AAur_1539 [msmF]) + AAur_3014 [msmE] group (AAur_3014 [msmE], AAur_0946 [msmE], AAur_0443 [msmE], AAur_1540 [msmE]) (relation type not given)
* Mannitol/D-Sorbitol is linked to AAur_0929 [msmX] (relation type not given)
* D-Methionine is linked to the complex of AAur_3447 [metN] + AAur_3446 [metI] + AAur_3448 [metQ] (relation type not given)
* Urea is linked to AAur_pTC20138 [urtA] (relation type not given)
* Sucrose/Maltose/alpha,alpha-Trehalose is linked to the complex of AAur_0459 [aglE] + AAur_0929 [msmX] + AAur_0461 [aglG] + AAur_0460 [aglF] (relation type not given)
* Aldotetraouronic acid is linked to the complex of AAur_1129 [lplC]/AAur_1454 [lplC] + AAur_1128 [lplB]/AAur_1453 [lplB] + AAur_1130 [lplA]/AAur_1455 [lplA] (relation type not given)
* Oligopeptide is linked to the complex of AAur_2801 [oppF] + AAur_2802 [oppC] + AAur_2803 [oppB] + AAur_2804 [oppA] (relation type not given)
* alpha,alpha-Trehalose/Maltose is linked to the complex of AAur_3499 [thuG] + AAur_3500 [thuF] + AAur_3501 [thuE] (relation type not given)
* N-Acetyl-D-glucosamine is linked to the complex of AAur_0614 [ngcG] + AAur_0613 [ngcF] + AAur_0612 [ngcE] (relation type not given)
* Glutathione is linked to the complex of AAur_3876 [gsiA] + AAur_3877 [gsiD] + AAur_3878 [gsiC] + AAur_3875 [gsiB] (relation type not given)
* Cellobiose is linked to the complex of AAur_0929 [msmX] + AAur_0086 [cebG] + AAur_0087 [cebF] + AAur_0088 [cebE] (relation type not given)
* alpha-1,5-L-Arabinobiose/alpha-1,5-L-Arabinotriose/alpha-1,5-L-Arabinotetraose is linked to AAur_0929 [msmX] (relation type not given)
* Chitobiose is linked to the complex of AAur_4090 [dasC] + AAur_4091 [dasB] + AAur_4092 [dasA] + AAur_0929 [msmX] (relation type not given)
* Manganese is linked to the complex of AAur_3271 [mntA] + AAur_3270 [mntB] + AAur_3272 [mntC] (relation type not given)
* Coelichelin/Fe-enterobactin is linked to the complex of AAur_0560 [fagD]/AAur_3766 [fagD] + fepD/AAur_3765 [fepD] + fepC/AAur_3763 [fepC] + fepG/AAur_3764 [fepG] (relation type not given)
* Fe(III)hydroxamate is linked to the complex of AAur_2016 [fhuD] + AAur_2017 [fhuB] + AAur_2015 [fhuC] (relation type not given)
* D-Glucose/D-Mannose is linked to AAur_0929 [msmX] (relation type not given)
* Adenosine/Inosine/Uridine is linked to the complex of AAur_1253 [bmpA] + AAur_1256 [nupC] + AAur_1254 [nupA] + AAur_1255 [nupB] (relation type not given)
* AI-2/D-Ribose/D-Xylose is linked to the complex of rbsA/AAur_1892 [rbsA]/AAur_0347 [rbsA] + rbsC/AAur_0346 [rbsC] + rbsB/AAur_0873 [rbsB] (relation type not given)
* Biotin is linked to the complex of AAur_2111 [bioN] + AAur_2113 [bioM] + AAur_2114 [bioY] (relation type not given)
* Biotin is linked to the complex of AAur_3670 [ecfT] + AAur_2114 [bioY] (relation type not given)
* sn-Glycerol 3-phosphate is linked to the complex of ugpE + ugpA + ugpB (relation type not given)

Genes
* AAur_1441: putative ABC-type sulfonate transport system [K15553]
* AAur_3088: putative ABC transporter, substrate-binding protein, aliphatic sulfonates family [K15553]
* AAur_1440: putative ABC-type nitrate/sulfonate/bicarbonate transport system, permease component [K15554]
* AAur_3086: ABC transporter, permease protein [K15554]
* AAur_1439: putative sulfonate ABC transporter, ATP-binding protein [K15555; EC 7.6.2.14]
* AAur_3087: putative ABC-type nitrate/taurine/sulfonate/bicarbonate transport system, ATPase component [K15555; EC 7.6.2.14]
* modA (AAur_3535): molybdate ABC transporter [K02020]
* modB (AAur_3534): molybdate ABC transporter, permease protein [K02018]
* AAur_3533: molybdate ABC transporter, ATP-binding protein [K02017; EC 7.3.2.5]
* sufA (AAur_0753): iron(III)-binding protein [K02012]
* AAur_1917: extracellular solute-binding domain protein [K02012]
* sfuB (AAur_0752): Iron(III)-transport system permease protein [K02011]
* AAur_1916: putative ABC transporter permease protein [K02011]
* sufC (AAur_0751): iron(III)-transport ATP-binding protein [K02010; EC 7.2.2.7]
* AAur_1915: putative ABC-transporter, ATP-binding protein [K02010; EC 7.2.2.7]
* AAur_0647: putative substrate binding domain of a glycine/betaine ABC transport system [K05845]
* proX (AAur_2814): glycine betaine/choline-binding protein of an ABC-type transport system [K05845]
* AAur_0644: putative glycine betaine/carnitine/choline ABC transporter [K05846]
* opuCB (AAur_0646): Glycine betaine/carnitine/choline transport system permease [K05846]
* proZ (AAur_2815): ABC-type proline/glycine betaine transport systems, permease component [K05846]
* proW (AAur_2816): ABC-type proline/glycine betaine transport systems, permease component [K05846]
* proV (AAur_2817): ABC-type proline/glycine betaine transport systems, ATPase component [K05847; EC 7.6.2.9]
* AAur_0645: putative glycine betaine/L-proline transport ATP binding subunit [K05847; EC 7.6.2.9]
* AAur_0929: putative sugar ABC transportor, ATP-binding protein [K10112; EC 7.5.2.-]
* malE (AAur_0918): maltose-binding protein [K15770]
* malF (AAur_0919): maltose ABC transporter, permease protein [K15771]
* malG (AAur_0920): maltose ABC transporter, permease protein [K15772]
* AAur_3014: extracellular solute-binding domain protein [K10117]
* AAur_0946: putative extracellular sugar-binding protein [K10117]
* AAur_0443: putative extracellular sugar-binding protein [K10117]
* AAur_1540: putative extracellular sugar-binding protein [K10117]
* AAur_3013: putative ABC-type sugar transport system, permease component [K10118]
* AAur_0444: putative ABC-type sugar transport systems, permease components [K10118]
* AAur_0945: putative ABC-type sugar transport systems, permease components [K10118]
* AAur_1539: putative sugar ABC transporter, permease protein [K10118]
* AAur_3012: putative ABC-type sugar transport system, permease component [K10119]
* AAur_0445: putative sugar ABC transporter permease [K10119]
* AAur_0944: putative ABC-type sugar transport system, permease component [K10119]
* AAur_1538: putative ABC-type sugar transport system, permease component [K10119]
* AAur_0459: putative alpha-glucosides-binding ABC transporter (aglE) [K10232]
* AAur_0460: putative alpha-glucosides ABC transporter, permease protein [K10233]
* AAur_0461: putative ABC-type sugar transport system, permease component [K10234]
* AAur_1130: extracellular solute-binding domain protein [K17318]
* AAur_1455: putative lipoprotein precursor lplA [K17318]
* AAur_1128: putative transmembrane lipoprotein LplB [K17319]
* AAur_1453: putative transmembrane lipoprotein LplB [K17319]
* AAur_1129: putative transmembrane lipoprotein LplC [K17320]
* AAur_1454: putative transmembrane lipoprotein LplC [K17320]
* AAur_3501: extracellular solute-binding domain protein [K10236]
* AAur_3500: putative sugar ABC transporter, permease protein [K10237]
* AAur_3499: putative ABC-type sugar transport system, permease component [K10238]
* AAur_0612: putative extracellular solute-binding domain protein [K10200]
* AAur_0613: putative ABC-type sugar transport system, permease component [K10201]
* AAur_0614: putative ABC-type sugar transport system, permease component [K10202]
* AAur_0088: putative extracellular sugar-binding protein [K10240]
* AAur_0087: putative ABC-type sugar transport system, permease component [K10241]
* AAur_0086: putative ABC transporter sugar permease [K10242]
* AAur_4092: putative extracellular sugar-binding protein [K17329]
* AAur_4091: putative ABC-type sugar transport system, permease component [K17330]
* AAur_4090: putative ABC-type sugar transport system, permease component [K17331]
* AAur_0531: putative sugar ABC transporter [K10546]
* AAur_1213: putative sugar ABC transporter [K10546]
* AAur_0533: putative sugar ABC transporter, permease protein [K10547]
* AAur_1214: putative sugar ABC transporter permease protein [K10547]
* AAur_0532: putative sugar ABC transporter, ATP-binding protein [K10548; EC 7.5.2.-]
* AAur_1215: putative sugar ABC transporter, ATP-binding protein [K10548; EC 7.5.2.-]
* AAur_1253: putative basic membrane lipoprotein [K07335]
* AAur_1255: putative sugar ABC transporter, permease protein [K23535]
* AAur_1256: putative sugar ABC transporter, permease protein [K23536]
* AAur_1254: putative sugar ABC transporter, ATP-binding protein [K23537]
* AAur_0873: putative ribose ABC transporter [K10439]
* rbsB (AAur_1889): D-ribose-binding protein [K10439]
* rbsB (AAur_0348): D-ribose-binding protein precursor [K10439]
* rbsC (AAur_0875): ribose ABC transporter, permease protein [K10440]
* rbsC (AAur_1888): ribose ABC transporter permease [K10440]
* AAur_0346: putative D-ribose ABC transporter permease protein [K10440]
* rbsA (AAur_0874): ribose ABC transporter, ATP-binding protein [K10441; EC 7.5.2.7]
* rbsA (AAur_2122): ribose ABC transporter, ATP-binding protein [K10441; EC 7.5.2.7]
* AAur_1892: putative sugar ABC transporter, ATP-binding protein [K10441; EC 7.5.2.7]
* AAur_0347: D-ribose transport system ATP-binding protein [K10441; EC 7.5.2.7]
* ugpB (AAur_2926): secreted sn-glycerol-3-phosphate-binding protein [K05813]
* ugpA (AAur_2924): sn-Glycerol-3-phosphate transport system permease protein [K05814]
* ugpE (AAur_2925): sn-glycerol-3-phosphate-binding protein [K05815]
* pstS (AAur_0195): phosphate ABC transporter, phosphate-binding protein [K02040]
* pstC (AAur_0196): phosphate ABC transporter, permease protein PstC [K02037]
* pstA (AAur_0197): phosphate ABC transporter, permease protein PstA [K02038]
* pstB (AAur_0198): phosphate ABC transporter, ATP-binding protein [K02036; EC 7.3.2.1]
* phnD (AAur_1205): phosphate-binding protein of phosphonate ABC transporter [K02044]
* phnE (AAur_1203): phosphonate ABC transporter, permease protein [K02042]
* phnC (AAur_1204): phosphonate ABC transporter, ATP-binding protein [K02041; EC 7.3.2.2]
* gluB (AAur_2786): Glutamate-binding protein precursor [K10005]
* gluC (AAur_2787): Glutamate permease [K10006]
* gluD (AAur_2788): Glutamate permease [K10007]
* gluA (AAur_2785): Glutamate transport ATP-binding protein [K10008; EC 7.4.2.1]
* AAur_1030: putative amino acid ABC transporter [K02424]
* AAur_1029: putative amino acid ABC transporter, permease protein [K10009]
* AAur_1028: putative amino acid ABC transporter, ATP-binding protein [K10010; EC 7.4.2.1]
* braC (AAur_1271): branched-chain amino acid ABC transporter [K01999]
* AAur_1276: putative Branched-chain amino acid transport system, permease component [K01997]
* AAur_1275: putative branched-chain amino acid transport system, permease component [K01998]
* AAur_1274: putative branched-chain amino acid ABC transporter, ATP-binding protein [K01995]
* AAur_1273: branched-chain amino acid ABC transporter, ATP-binding protein [K01996]
* AAur_3448: putative ABC-type transport system [K02073]
* AAur_3446: putative ABC transporter permease protein [K02072]
* AAur_3447: putative ABC transporter, ATP-binding protein [K02071]
* AAur_pTC20138: putative branched-chain amino acid ABC transporter [K11959]
* AAur_2804: ABC-type oligopeptide transport system [K15580]
* AAur_2803: putative ABC-type dipeptide/oligopeptide transport systems, permease components [K15581]
* AAur_2802: putative ABC-type dipeptide/oligopeptide transport systems, permease components [K15582]
* AAur_2801: putative peptide ABC transporter, ATP-binding protein [K10823, K15583]
* AAur_3875: putative ABC-type dipeptide/oligopeptide transport system [K13889]
* AAur_3878: putative ABC-type dipeptide/oligopeptide transport systems, permease components [K13890]
* AAur_3877: putative ABC-type dipeptide/oligopeptide transport system, permease component [K13891]
* AAur_3876: putative oligopeptide/dipeptide ABC transporter, ATP-binding protein [K13892]
* AAur_0560: putative ABC-type Fe3+ transport system [K25286]
* AAur_3766: putative iron ABC transporter, substrate binding protein [K25286]
* fepD (AAur_0387): ferric enterobactin transport system permease protein [K23186]
* fepD (AAur_0559): ferric enterobactin transport protein [K23186]
* AAur_3765: putative ABC-type Fe3+ transport system, permease component [K23186]
* fepG (AAur_0388): ferric enterobactin transport system, permease component [K23187]
* fepG (AAur_0558): ferric enterobactin transport system, permease component [K23187]
* AAur_3764: ABC-type Fe3+-siderophore transport system, permease component [K23187]
* fepC (AAur_0389): Ferric enterobactin transport ATP-binding protein [K23188; EC 7.2.2.17, 7.2.2.-]
* fepC (AAur_0557): ferric enterobactin transport ATP-binding protein [K23188; EC 7.2.2.17, 7.2.2.-]
* AAur_3763: putative enterobactin-iron transport system, ATP-binding protein [K23188; EC 7.2.2.17, 7.2.2.-]
* AAur_2016: putative ABC-type Fe3+ transport system [K23227]
* AAur_2017: ABC-type Fe3+-siderophore transport system, permease component [K23228]
* AAur_2015: putative enterobactin-iron ABC transport system, ATP-binding protein [K10829; EC 7.2.2.16]
* AAur_3272: putative ABC-type metal ion transport system [K11601]
* AAur_3270: putative ABC-type Mn2+/Zn2+/Fe2+ transport system, permease component [K11602]
* AAur_3271: putative cation ABC transporter, ATP-binding protein [K11603; EC 7.2.2.5]
* AAur_2114: putative BioY family protein [K03523]
* AAur_2111: putative cobalt transport protein [K16783]
* AAur_2113: putative ABC transporter, ATP-binding protein [K16784; EC 7.6.2.-]
* AAur_3670: putative cobalt transport protein [K16785]
* AAur_2329: putative ABC transporter, integral membrane protein [K11051]
* AAur_2328: putative multidrug ABC transporter, ATP-binding protein [K11050]
* AAur_1231: putative ABC-type multidrug transport system, permease component [K09694]
* AAur_1230: putative ABC-2 type transporter [K09694]
* AAur_1229: putative ABC transporter, ATP-binding protein [K09695]
* AAur_4186: putative ABC transporter, permease protein [K09813]
* AAur_4188: putative ABC transporter, ATP-binding protein [K09814; EC 7.6.2.-]
* AAur_2504: putative ABC transporter, ATP-binding protein [K09810; EC 7.6.2.-]
* AAur_2655: putative cell division protein (FtsX) [K09811]
* AAur_2656: putative cell division ATP-binding protein [K09812]
* AAur_1062: putative ABC transporter, ATP-binding protein [K18887]
* AAur_3464: putative ABC transporter ATP-binding protein [K18887]
* AAur_3463: putative ABC transporter, ATP-binding protein [K18888]
* AAur_1063: putative ABC transporter, ATP-binding protein [K18888]
* AAur_3267: putative antibiotic resistance ABC transporter protein [K18230]
